Organism: Viridibacillus arenosi FSL R5-213. Proteins placed by automatic annotation (unreviewed entries).

Sub-pathway: FMN from riboflavin (ATP route)
Step 1 of 1: riboflavin kinase (EC 2.7.1.26); FAD synthase (EC 2.7.7.2). Genes: C176_10742 (W4EZ74)
  riboflavin + ATP = FMN + ADP + H(+) [RHEA:14357]
  FMN + ATP + H(+) = FAD + diphosphate [RHEA:17237]

Pathway: FMN biosynthesis (cofactor biosynthesis) in Viridibacillus arenosi FSL R5-213.
